Tyrosine Biosynthesis (PW401316)

Organism: Eikenella corrodens ATCC 23834
Category: Metabolic
Propagated by homology from PW000806

Description:
Tyrosine is one of the amino acid used in protein synthesis. The tyrosine biosynthesis pathways is connected with the chorismate biosynthesis pathway. Chorismate biosynthesis produce the chorismate, which can further be converted to prephenate by T-protein. Combined with cofactor, NAD, prephenate has been further converted to 4-Hydroxyphenylpyruvic acid by T-protein with generated NADH and carbon dioxide. Tyrosine aminotransferase catalyzes 4-Hydroxyphenylpyruvic acid to tyrosine, and also converts glutamic acid to oxoglutaric acid. Tyrosine will be further catalyzed into various molecules such as 2-iminoacetate, p-Cresol, 5'Deoxyadenosine and L-Methionine; or it will be exported from cell via the lysine exporter.

Proteins:
Uncharacterized protein; Aminotransferase

Genes in the diagram:
EIKCOROL_02431, EIKCOROL_02651, EIKCOROL_00362, EIKCOROL_01367, EIKCOROL_01820

Compounds and other labels in the diagram:
2-iminoacetate; 4-Hydroxyphenylpyruvic acid; 5'-Deoxyadenosine; Carbon dioxide; Chorismate; Hydrogen Ion; L-Glutamic acid; L-Methionine; L-Tyrosine; NAD; NADH; NADP; NADPH; O-Phosphotyrosine; Oxoglutaric acid; p-Cresol; Phosphate; Prephenate; Protein; S-Adenosylmethionine; Water